MapMan bin: 28 > 3 > 2 > 3
Species: Solanum tuberosum
Database: MapMan bin assignment (Mercator4 v7, UniTato)
Identifier: 28.3.2.3
Parent bin: 28 > 3 > 2

Genes assigned to this bin (2):
- Soltu.DM.05G019830
- Soltu.DM.01G034570
